Myo-inositol degradation into D-glucuronate in Bagarius yarrelli

Class: Polyol metabolism. Proteins placed by automatic annotation (unreviewed entries).

Sub-pathway: D-glucuronate from myo-inositol
Step 1 of 1: inositol oxygenase (EC 1.13.99.1). Genes: Baya_15833 (A0A556VKL7)
  myo-inositol + O2 = D-glucuronate + H2O + H(+) [RHEA:23696]
